Protein modification > phosphorylation > TKL protein kinase superfamily > RLCK-VIII receptor-like protein kinase families
Magnolia biondii, MapMan bin assignment (PLAZA 5.0)

Identifier: 18.4.1.38
Parent bin: Protein modification > phosphorylation > TKL protein kinase superfamily
Child terms with annotated genes: Protein modification > phosphorylation > TKL protein kinase superfamily > RLCK-VIII receptor-like protein kinase families > receptor-like protein kinase (RLCK-VIII) (6); Protein modification > phosphorylation > TKL protein kinase superfamily > RLCK-VIII receptor-like protein kinase families > receptor-like protein kinase (RLCK-VIII-sis) (1)

Protein modification > phosphorylation > TKL protein kinase superfamily > RLCK-VIII receptor-like protein kinase families > receptor-like protein kinase (RLCK-VIII) (6):
- MBI08_g33647_MAGBIO
- MBI19_g32727_MAGBIO
- MBI11_g35032_MAGBIO
- MBI13_g20495_MAGBIO
- MBI19_g17423_MAGBIO
- MBI18_g09630_MAGBIO

Protein modification > phosphorylation > TKL protein kinase superfamily > RLCK-VIII receptor-like protein kinase families > receptor-like protein kinase (RLCK-VIII-sis) (1):
- MBI10_g24935_MAGBIO
